One subsystem of 198815.4 (emmamglass/ProbioticsAndWomensHealth), a genome-scale metabolic model of Vibrio superstes: 15 reactions and 18 genes.
The model file names no subsystems; reactions are grouped by the subsystem or pathway that their identifiers have in BiGG, VMH, KEGG or MetaCyc, so a group may be only a fragment of its pathway.
Identifiers like vbr:A6E01_00155 are KEGG genes, often of other species, which seem to stand in for this genome's matching genes.

- 2 Pyruvate + H+ => ALCTT + CO2 in the cytosol. Acetolactate Synthase (EC 2.2.1.6), encoded by vbr:A6E01_00155 or vbr:A6E01_01680 or rub:GBA63_11955 or vbr:A6E01_00160 or vbr:A6E01_01685.
- NADPH + H+ + ALCTT <=> 2,3-Dihydroxy-isovalerate + NADP in the cytosol. 2,3-Dihydroxy-3-Methylbutanoate:Nadp+ Oxidoreductase (Isomerizing) (EC 1.1.1.86), encoded by vbr:A6E01_12715.
- 2,3-Dihydroxy-isovalerate => H2O + 3-Methyl-2-oxobutanoate in the cytosol. 2,3-Dihydroxy-3-methylbutanoate hydro-lyase (EC 4.2.1.9), encoded by vbr:A6E01_00145.
- H2O + 3-Methyl-2-oxobutanoate + 5-10-Methylenetetrahydrofolate <=> 2-Dehydropantoate + Tetrahydrofolate in the cytosol. 3-CH3-2-OXOBUTANOATE-OH-CH3-XFER-RXN (EC 2.1.2.11), encoded by vbr:A6E01_10570.
- Pantoate + NADP <=> NADPH + H+ + 2-Dehydropantoate in the cytosol. (R)-Pantoate:NADP+ 2-oxidoreductase (EC 1.1.1.169), encoded by vbr:A6E01_03080 or sdz:Asd1617_00381.
- Pantetheine + ATP <=> Phosphopantetheine + ADP + H+ in the cytosol. ATP:pantothenate 4'-phosphotransferase (EC 2.7.1.33, 2.7.1.34), encoded by vbr:A6E01_12470.
- H2O + ACP <=> apo-ACP + 2 H+ + Phosphopantetheine in the cytosol. [Acyl-carrier-protein] 4'-pantetheine-phosphohydrolase (EC 3.1.4.14), encoded by vbr:A6E01_16310.
- H2O + Dephospho-CoA <=> AMP + 2 H+ + Phosphopantetheine in the cytosol. Dephospho-CoA nucleotidohydrolase (EC 3.6.1.9), encoded by vbr:A6E01_10860.
- ATP + Phosphopantetheine => PPi + Dephospho-CoA in the cytosol. Pantetheine-Phosphate Adenylyltransferase (EC 2.7.7.3), encoded by vbr:A6E01_00850.
- Dephospho-CoA + ATP => ADP + CoA + H+ in the cytosol. Dephospho-Coa Kinase (EC 2.7.1.24), encoded by vbr:A6E01_10650 or apag:EIA51_08545.
- CoA + apo-ACP <=> Adenosine 3-5-bisphosphate + ACP in the cytosol. CoA:apo-[acyl-carrier-protein] pantetheinephosphotransferase (EC 2.7.8.-, 2.7.8.7), encoded by vbr:A6E01_10880.
- PAN + ATP <=> ADP + H+ + 4-phosphopantothenate in the cytosol. ATP:pantothenate 4'-phosphotransferase (EC 2.7.1.33), encoded by vbr:A6E01_12470.
- 4-phosphopantothenate + CTP + L-Cysteine => PPi + CMP + 2 H+ + (R)-4'-Phosphopantothenoyl-L-cysteine in the cytosol. (R)-4'-Phosphopantothenate:L-Cysteine Ligase (EC 6.3.2.5), encoded by vbr:A6E01_12365.
- (R)-4'-Phosphopantothenoyl-L-cysteine + H+ => Phosphopantetheine + CO2 in the cytosol. N-[(R)-4'-Phosphopantothenoyl]-L-cysteine carboxy-lyase (EC 4.1.1.36), encoded by vbr:A6E01_12365.
- N-Pantothenoylcysteine + ATP <=> ADP + H+ + (R)-4'-Phosphopantothenoyl-L-cysteine in the cytosol. ATP:pantothenate 4'-phosphotransferase (EC 2.7.1.33), encoded by vbr:A6E01_12470.

Genes: vbr:A6E01_10650, apag:EIA51_08545, vbr:A6E01_00155, vbr:A6E01_01680, rub:GBA63_11955, vbr:A6E01_00160, vbr:A6E01_01685, vbr:A6E01_12365, vbr:A6E01_10570, vbr:A6E01_12715, vbr:A6E01_16310, vbr:A6E01_12470, vbr:A6E01_10860, vbr:A6E01_03080, sdz:Asd1617_00381, vbr:A6E01_00850, vbr:A6E01_10880, vbr:A6E01_00145

Subsystem: Pantothenate and CoA biosynthesis